Organism: Zostera marina
Source: MapMan bin assignment (PLAZA 5.0)

Genes assigned to this bin (2):
- Zosma05g24800
- Zosma06g26260

MapMan bin: Photosynthesis > photophosphorylation > photosystem II > assembly > assembly factor (HCF243)
Identifier: 1.1.1.3.6
Parent bin: Photosynthesis > photophosphorylation > photosystem II > assembly
